A KEGG organism pathway
Organism: Ligilactobacillus ruminis (Prokaryotes > Bacteria > Bacilli > Ligilactobacillus)
The steps and any description are KEGG's general ones. This genome's genes are matched to them by orthology.

Reaction sequence 1 (genes listed for only part of it)
1) L-Glutamate => 4-Aminobutanoate. Reaction R00261. No gene is listed for this step.
2) 4-Aminobutanoate <=> Succinate semialdehyde. 4-Aminobutanoate + 2-Oxoglutarate <=> Succinate semialdehyde + L-Glutamate (R01648, EC 2.6.1.19). Catalysed by 4-aminobutyrate aminotransferase: LRC_17180.
3) Succinate semialdehyde => Succinate. Succinate semialdehyde + NAD+ + H2O <=> Succinate + NADH + H+ (R00713, EC 1.2.1.16). Catalysed by succinate-semialdehyde dehydrogenase / glutarate-semialdehyde dehydrogenase: LRC_17170. Alternatively: Succinate semialdehyde + NADP+ + H2O <=> Succinate + NADPH + H+ (R00714, EC 1.2.1.16, 1.2.1.79). Catalysed by succinate-semialdehyde dehydrogenase / glutarate-semialdehyde dehydrogenase: LRC_17170.

Further reactions
Acetoacetyl-CoA + Acetyl-CoA => (S)-3-Hydroxy-3-methylglutaryl-CoA. (S)-3-Hydroxy-3-methylglutaryl-CoA + CoA <=> Acetyl-CoA + H2O + Acetoacetyl-CoA (R01978, EC 2.3.3.10). Catalysed by hydroxymethylglutaryl-CoA synthase: mvaS (LRC_10510).
Pyruvate => Acetyl-CoA. Acetyl-CoA + Formate <=> CoA + Pyruvate (R00212, EC 2.3.1.54). Catalysed by formate C-acetyltransferase: pflB (LRC_00330).
Butanal => Butanoyl-CoA. Butanal + CoA + NAD+ <=> Butanoyl-CoA + NADH + H+ (R01172, EC 1.2.1.10). Catalysed by acetaldehyde dehydrogenase / alcohol dehydrogenase: LRC_16710, LRC_17730.

Name of this pathway: Butanoate metabolism - Ligilactobacillus ruminis
KEGG pathway lrm00650
Class: Metabolism > Carbohydrate metabolism
